Porphyrin metabolism - Colletotrichum higginsianum
KEGG pathway chig00860
Organism: Colletotrichum higginsianum (Eukaryotes > Fungi > Ascomycetes > Sordariomycetes)
The steps and any description are KEGG's general ones. This genome's genes are matched to them by orthology.
Class: Metabolism > Metabolism of cofactors and vitamins

Porphyrins are a group of chemical compounds with the backbone ring structure consisting of four linked pyrrole units. Metal complexes of porphyrins, as well as those of corrinoids with the one-carbon shorter ring structure, play important biological roles. They include iron-containing heme, magnesium-containing chlorophyll, nickel-containing coenzyme F430 and cobalt-containing cobamide (such as vitamin B12 coenzyme) as shown in this map.

Heme biosynthesis, animals and fungi, glycine => heme (module M00868, complete in this genome):
1) Glycine => 5-Aminolevulinate. Succinyl-CoA + Glycine <=> 5-Aminolevulinate + CoA + CO2 (R00830, EC 2.3.1.37). Catalysed by 5-aminolevulinate synthase: CH63R_02667, CH63R_06551.
2) 5-Aminolevulinate => Porphobilinogen. 2 5-Aminolevulinate <=> Porphobilinogen + 2 H2O (R00036, EC 4.2.1.24). Catalysed by porphobilinogen synthase: CH63R_09303.
3) Porphobilinogen => Hydroxymethylbilane. 4 Porphobilinogen + H2O <=> Hydroxymethylbilane + 4 Ammonia (R00084, EC 2.5.1.61). Catalysed by hydroxymethylbilane synthase: CH63R_04112.
4) Hydroxymethylbilane => Uroporphyrinogen III. Hydroxymethylbilane <=> Uroporphyrinogen III + H2O (R03165, EC 4.2.1.75). Catalysed by uroporphyrinogen-III synthase: CH63R_01148.
5) Uroporphyrinogen III => Coproporphyrinogen III. Uroporphyrinogen III <=> Coproporphyrinogen III + 4 CO2 (R03197, EC 4.1.1.37). Catalysed by uroporphyrinogen decarboxylase: CH63R_01014.
6) Coproporphyrinogen III => Protoporphyrinogen IX. Coproporphyrinogen III + Oxygen <=> Protoporphyrinogen IX + 2 CO2 + 2 H2O (R03220, EC 1.3.3.3). Catalysed by coproporphyrinogen III oxidase: CH63R_12706.
7) Protoporphyrinogen IX => Protoporphyrin. Protoporphyrinogen IX + 3 Oxygen <=> Protoporphyrin + 3 Hydrogen peroxide (R03222, EC 1.3.3.4). Catalysed by protoporphyrinogen/coproporphyrinogen III oxidase: CH63R_00485.
8) Protoporphyrin => Heme. Protoporphyrin + Fe2+ <=> Heme + 2 H+ (R00310, EC 4.98.1.1). Catalysed by protoporphyrin/coproporphyrin ferrochelatase: CH63R_04858.

Heme biosynthesis, plants and bacteria, glutamate => heme (module M00121, partly present):
1) L-Glutamate => L-Glutamyl-tRNA(Glu). tRNA(Glu) + L-Glutamate + ATP <=> L-Glutamyl-tRNA(Glu) + Diphosphate + AMP (R05578, EC 6.1.1.17). Catalysed by glutamyl-tRNA synthetase: CH63R_01985, CH63R_03658.
2) L-Glutamyl-tRNA(Glu) => (S)-4-Amino-5-oxopentanoate. Reaction R04109. No gene is listed for this step.
3) (S)-4-Amino-5-oxopentanoate => 5-Aminolevulinate. 5-Aminolevulinate <=> (S)-4-Amino-5-oxopentanoate (R02272, EC 5.4.3.8). Catalysed by glutamate-1-semialdehyde 2,1-aminomutase: CH63R_04884.
4) 5-Aminolevulinate => Porphobilinogen. Reaction R00036 (CH63R_09303), as in step 2 of module M00868.
5) Porphobilinogen => Hydroxymethylbilane. Reaction R00084 (CH63R_04112), as in step 3 of module M00868.
6) Hydroxymethylbilane => Uroporphyrinogen III. Reaction R03165 (CH63R_01148), as in step 4 of module M00868.
7) Uroporphyrinogen III => Coproporphyrinogen III. Reaction R03197 (CH63R_01014), as in step 5 of module M00868.
8) Coproporphyrinogen III => Protoporphyrinogen IX. Reaction R03220 (CH63R_12706), as in step 6 of module M00868.
9) Protoporphyrinogen IX => Protoporphyrin. Reaction R03222 (CH63R_00485), as in step 7 of module M00868.
10) Protoporphyrin => Heme. Reaction R00310 (CH63R_04858), as in step 8 of module M00868.

Siroheme biosynthesis, glutamyl-tRNA => siroheme (module M00846, partly present):
1) L-Glutamyl-tRNA(Glu) => (S)-4-Amino-5-oxopentanoate. Reaction R04109. No gene is listed for this step.
2) (S)-4-Amino-5-oxopentanoate => 5-Aminolevulinate. Reaction R02272 (CH63R_04884), as in step 3 of module M00121.
3) 5-Aminolevulinate => Porphobilinogen. Reaction R00036 (CH63R_09303), as in step 2 of module M00868.
4) Porphobilinogen => Hydroxymethylbilane. Reaction R00084 (CH63R_04112), as in step 3 of module M00868.
5) Hydroxymethylbilane => Uroporphyrinogen III. Reaction R03165 (CH63R_01148), as in step 4 of module M00868.
6) Uroporphyrinogen III => Precorrin 2. 2 S-Adenosyl-L-methionine + Uroporphyrinogen III <=> 2 S-Adenosyl-L-homocysteine + Precorrin 2 (R03194, EC 2.1.1.107). Catalysed by uroporphyrin-III C-methyltransferase: CH63R_07036.
7) Precorrin 2 => Sirohydrochlorin. Precorrin 2 + NAD+ <=> Sirohydrochlorin + NADH + H+ (R03947, EC 1.3.1.76). Catalysed by precorrin-2 dehydrogenase / sirohydrochlorin ferrochelatase: CH63R_05259.
8) Sirohydrochlorin => Siroheme. Siroheme + 2 H+ <=> Fe2+ + Sirohydrochlorin (R02864, EC 4.99.1.4). Catalysed by precorrin-2 dehydrogenase / sirohydrochlorin ferrochelatase: CH63R_05259.

Heme biosynthesis, bacteria, glutamyl-tRNA => coproporphyrin III => heme (module M00926, partly present):
1) L-Glutamyl-tRNA(Glu) => (S)-4-Amino-5-oxopentanoate. Reaction R04109. No gene is listed for this step.
2) (S)-4-Amino-5-oxopentanoate => 5-Aminolevulinate. Reaction R02272 (CH63R_04884), as in step 3 of module M00121.
3) 5-Aminolevulinate => Porphobilinogen. Reaction R00036 (CH63R_09303), as in step 2 of module M00868.
4) Porphobilinogen => Hydroxymethylbilane. Reaction R00084 (CH63R_04112), as in step 3 of module M00868.
5) Hydroxymethylbilane => Uroporphyrinogen III. Reaction R03165 (CH63R_01148), as in step 4 of module M00868.
6) Uroporphyrinogen III => Coproporphyrinogen III. Reaction R03197 (CH63R_01014), as in step 5 of module M00868.
7) Coproporphyrinogen III => Coproporphyrin III. Coproporphyrinogen III + 3 Oxygen <=> Coproporphyrin III + 3 Hydrogen peroxide (R04178, EC 1.3.3.15). Catalysed by protoporphyrinogen/coproporphyrinogen III oxidase: CH63R_00485.
8) Coproporphyrin III => Fe-coproporphyrin III. Fe-coproporphyrin III + 2 H+ <=> Coproporphyrin III + Fe2+ (R11329, EC 4.99.1.9). Catalysed by protoporphyrin/coproporphyrin ferrochelatase: CH63R_04858.
9) Fe-coproporphyrin III => Heme. Reaction R11522. No gene is listed for this step.

Further reactions:
  Uroporphyrinogen I => Coproporphyrinogen I. Uroporphyrinogen I <=> Coproporphyrinogen I + 4 CO2 (R04972, EC 4.1.1.37). Catalysed by uroporphyrinogen decarboxylase: CH63R_01014.
  Fe2+ => Fe3+. Oxygen + 4 Fe2+ + 4 H+ <=> 4 Fe3+ + 2 H2O (R00078, EC 1.16.3.1). Catalysed by frataxin: CH63R_10538.
  Bilirubin beta-diglucuronide => D-Urobilinogen. Bilirubin beta-diglucuronide + 2 H2O + 3 Reduced acceptor <=> D-Urobilinogen + 2 D-Glucuronate + 3 Acceptor (R04979, EC 3.2.1.31). Catalysed by beta-glucuronidase: CH63R_03934.
  Bilirubin => Biliverdin. 2 Bilirubin + Oxygen <=> 2 Biliverdin + 2 H2O (R02394, EC 1.3.3.5). Catalysed by bilirubin oxidase: CH63R_05016, CH63R_10742.
  Heme => Cytochrome c. Cytochrome c <=> Apocytochrome c + Heme (R02480, EC 4.4.1.17). Catalysed by cytochrome c heme-lyase: CH63R_06590, CH63R_12434.
  Heme => Heme O. Heme + H2O + trans,trans-Farnesyl diphosphate <=> Heme O + Diphosphate (R07411, EC 2.5.1.141). Catalysed by heme o synthase: CH63R_06342, CH63R_12271.
  Heme O => Heme A. Heme O + H2O + 2 Acceptor <=> Heme A + 2 Reduced acceptor (R07412, EC 1.17.99.9). Catalysed by heme a synthase: CH63R_08110.

Compounds on the reference map, across all species:
L-Glutamate; Heme; Glycine; L-Threonine; Cobamide coenzyme; 5-Aminolevulinate; Bilirubin; Biliverdin; Cytochrome c; Cob(II)alamin; Siroheme; Cob(I)alamin; Porphobilinogen; Aquacob(III)alamin; Hydroxymethylbilane; Uroporphyrinogen III; Protoporphyrinogen IX; Hemoglobin; Chlorophyllide; Protoporphyrin; Precorrin 2; Uroporphyrin III; 4,5-Dioxopentanoate; Cyanocobalamin; Protochlorophyllide; L-Glutamyl-tRNA(Glu); Transferrin[Fe(II)]2; Dimethylbenzimidazole; Transferrin[Fe(III)]2; (R)-1-Aminopropan-2-ol; Coproporphyrinogen III; Aminoimidazole ribotide; Magnesium protoporphyrin; (S)-4-Amino-5-oxopentanoate; D-1-Aminopropan-2-ol O-phosphate; Magnesium protoporphyrin monomethyl ester; N1-(5-Phospho-alpha-D-ribosyl)-5,6-dimethylbenzimidazole; Chlorophyll a; Chlorophyll b; Uroporphyrinogen I; Uroporphyrin I; Coproporphyrinogen I; Coproporphyrin I; Coproporphyrin III; Precorrin 3A; Cobyrinate; Cobinamide; alpha-Ribazole; Coenzyme F430; Sirohydrochlorin; Apoferritin; Apotransferrin; Oxyhemoglobin; Myoglobin; Cytochrome a; Catalase; Peroxidase; (3Z)-Phycocyanobilin; Bilirubin beta-diglucuronide; L-Urobilinogen; I-Urobilinogen; D-Urobilinogen; L-Urobilin; Urobilin; D-Urobilin; Pheophytin a; Bacteriopheophytin; (3Z)-Phycoerythrobilin; (3Z)-Phytochromobilin; Precorrin 6Y; Precorrin 6X; Hydrogenobyrinate; Precorrin 3B; Precorrin 4; Precorrin 8X; Precorrin 5; Hydrogenobyrinate a,c diamide; Cob(II)yrinate a,c diamide; Cob(I)yrinate a,c diamide; Adenosyl cobyrinate a,c diamide; Adenosyl cobyrinate hexaamide; Adenosyl cobinamide; Adenosyl cobinamide phosphate; Adenosine-GDP-cobinamide; Bacteriochlorophyll a; Bacteriochlorophyll b; Cobalt-sirohydrochlorin; Cobalt-precorrin 4; Cobalt-precorrin 6; Cobalt-dihydro-precorrin 6; Cobalt-precorrin 8; 15,16-Dihydrobiliverdin; 13(1)-Hydroxy-magnesium-protoporphyrin IX 13-monomethyl ester; 13(1)-Oxo-magnesium-protoporphyrin IX 13-monomethyl ester; Divinylprotochlorophyllide; Divinyl chlorophyllide a; Divinylchlorophyll a; Zn-Bacteriochlorophyll a; L-Threonine O-3-phosphate; Fe2+; Fe3+; Heme A; Heme O; Cobalt-precorrin 5A; Cobalt-precorrin 5B; Cobalt-precorrin 7; 7(1)-Hydroxychlorophyllide a; Chlorophyllide b; Cobalt-factor III; Pheophorbide a; Red chlorophyll catabolite; Pyropheophorbide a; Primary fluorescent chlorophyll catabolite; 7(1)-Hydroxychlorophyll a; 3-Vinylbacteriochlorophyllide a; 3-Hydroxyethylbacteriochlorophyllide a; 3-Hydroxyethylchlorophyllide a; Bacteriochlorophyllide a; Bacteriochlorophyllide b; 8-Ethyl-12-methyl-3-vinylbacteriochlorophyllide d; Bacteriochlorophyllide d; Bacteriochlorophyllide c; Bacteriochlorophyll d; Bacteriochlorophyll c; Ferritin; 5-Oxo-delta-bilirubin; Geranylgeranyl bacteriochlorophyllide a; Fe-coproporphyrin III; 8,12-Diethyl-3-vinylbacteriochlorophyllide d; 12-Ethyl-8-propyl-3-vinylbacteriochlorophyllide d; 12-Ethyl-8-isobutyl-3-vinylbacteriochlorophyllide d; 8-Ethyl-12-methylbacteriochlorophyllide d; 8,12-Diethylbacteriochlorophyllide d; 12-Ethyl-8-propylbacteriochlorophyllide d; 12-Ethyl-8-isobutylbacteriochlorophyllide d; Geranylgeranyl bacteriochlorophyllide b; Nickel-sirohydrochlorin; Nickel-sirohydrochlorin a,c-diamide; 15,17(3)-Seco-F430-17(3)-acid; Bacteriochlorophyllide e; Biliverdin-IX-delta; Biliverdin-IX-beta; 5-Hydroxybenzimidazole; 12,18-Didecarboxysiroheme; Dihydro-heme d1; Heme d1; 5-Methoxybenzimidazole; 5-Methoxy-6-methylbenzimidazole

Modules complete in this genome:
  Heme biosynthesis, animals and fungi, glycine => heme (M00868)

Related pathways:
  Purine metabolism; Alanine, aspartate and glutamate metabolism; Glycine, serine and threonine metabolism; Riboflavin metabolism
